Betaine biosynthesis via choline pathway in Pseudooceanicola spongiae

Class: Amine and polyamine biosynthesis. Proteins placed by automatic annotation (unreviewed entries).

Sub-pathway: betaine aldehyde from choline (cytochrome c reductase route)
Step 1 of 1: choline dehydrogenase (EC 1.1.99.1). Genes: betA (F3W81_10165, A0A7L9WMI8)
  choline + A = betaine aldehyde + AH2 [RHEA:17433]

Not placed at a step:
Other members. Genes: betI (F3W81_10150, A0A7L9WPZ8)
